Organism: Glossina palpalis gambiensis. Proteins placed by automatic annotation (unreviewed entries).

Other members. Genes: GPPI000949 (A0A1B0ALN0)

Pathway: phosphatidylinositol signaling pathway (signal transduction) in Glossina palpalis gambiensis.
